Pathway: Linoleic acid metabolism - Rhincodon typus (whale shark)
KEGG pathway rtp00591
Organism: Rhincodon typus (whale shark) (Eukaryotes > Animals > other Vertebrates > Cartilaginous fishes)
Derived from the reference map by orthology, which does not show that the pathway is active here.
Class: Metabolism > Lipid metabolism

## Reactions
* Phosphatidylcholine => Linoleate. Phosphatidylcholine + H2O <=> 1-Acyl-sn-glycero-3-phosphocholine + Linoleate (R07064, EC 3.1.1.4). Catalysed by secretory phospholipase A2: 109912508, 109914765, 109915753, proca1 (109917851), pla2g10 (109922934), pla2g12b (109936851), 125485219, pla2g1b (125485961); phospholipase B1, membrane-associated: plb1 (109913627); cytosolic phospholipase A2: pla2g4aa (109933766); calcium-independent phospholipase A2: pla2g6 (109918295).
* Linoleate => 9(10)-EpOME. Linoleate + Oxygen + NADPH + H+ <=> 9(10)-EpOME + NADP+ + H2O (R07055, EC 1.14.14.1). Catalysed by cytochrome P450 family 2 subfamily J: 109921744; cytochrome P450 family 3 subfamily A: 109917931, 109922256, 125487134.
* Linoleate => 12(13)-EpOME. Linoleate + Oxygen + NADPH + H+ <=> 12(13)-EpOME + NADP+ + H2O (R07056, EC 1.14.14.1). Catalysed by cytochrome P450 family 2 subfamily J: 109921744; cytochrome P450 family 3 subfamily A: 109917931, 109922256, 125487134.
